Solute transport > carrier-mediated transport > MFS superfamily > SP family > hexose transporter (SGB/GlcT)
Utricularia gibba, MapMan bin assignment (PLAZA 5.0)

Identifier: 24.2.2.1.1
Parent bin: Solute transport > carrier-mediated transport > MFS superfamily > SP family

Genes assigned to this bin (5):
- unitig_578.g16255
- unitig_699.g19379
- unitig_699.g19709
- unitig_8.g4488
- unitig_88.g27609
